Sphingolipid metabolism overview
Gallus gallus pathway, WikiPathways WP4725
This pathway was inferred from Mus musculus pathway [WP4344_107206.gpml] with a 92.0% conversion rate.
Classified as: sphingomyelin metabolic pathway; sphingolipid biosynthetic pathway; sphingolipid metabolic pathway

This pathway is inspired by the Lipidmaps>Sphingolipids pathway [1].
Sphingolipids are a class of lipids, which act as signal transduction and cell recognition molecules.
This pathway provides an overview of the different tail lengths (on the right), which are used to convert sphinganine to DH-ceramide. All products are annotated with a lipid-class identifier.
The integrated pathway can be found here.

Steps of the pathway (the order is not curated; it follows the arrows of the diagram):
1. (CoA(16:0), CoA(18:0), CoA(20:0), CoA(22:0), CoA(24:0), CoA(24:1), CoA(26:0), CoA(26:1)) + Sphinganine => DH-Ceramide
2. DH-Ceramide -> DH-Cer-1-P (catalysed by CERK)
3. DH-Ceramide => DH-SM (catalysed by (SGMS1, SGMS2); Rhea 44621)
4. DH-Ceramide => DH-Glc-Cer (catalysed by UGCG)
5. DH-Ceramide => DH-Gal-Cer (catalysed by UGT8)
6. DH-Ceramide => Ceramide (catalysed by (DEGS1, DEGS2); Rhea 46545; EC:1.14.19.17)
7. DH-SM => DH-Ceramide + NP type B (catalysed by SMPD1)
8. Ceramide => Gal-Cer (catalysed by UGT8; Rhea 13094; EC:2.4.1.47)
9. Ceramide => Glc-Cer (catalysed by UGCG; Rhea 12089; EC:2.4.1.80)
10. Ceramide => SM (catalysed by (SGMS1, SGMS2); Rhea 18766; EC2.7.8.27)
11. Ceramide => Cer-1-P (catalysed by CERK; Rhea 17930; EC:2.7.1.138)
12. Ceramide => Sphingosine (catalysed by ASAH1; Rhea 20857; EC:3.5.1.23)
13. Glc-Cer => Ceramide (catalysed by (GBA1, GBA2, GBA3); Rhea 13270; EC:3.2.1.45)
14. SM => Ceramide + NP type B (catalysed by SMPD1; Rhea 19254; 3.1.4.12)
15. Sphingosine => Sphingosine-1-phosphate (catalysed by (SPHK2, SPHK1); Rhea 35848; EC:2.7.1.91)
16. Sphingosine-1-phosphate => Sphingosine (catalysed by (PLPP1, PLPP3, PLPP2); Rhea 27519)
17. Sphingosine-1-phosphate => (2E)-hexadecenal + Ethanolamine-phosphate (catalysed by SGPL1; Rhea 33508; EC:4.1.2.27)
18. CoA(16:0) => DH-Ceramide (catalysed by (CERS4, CERS6))
19. Palmitoyl-CoA + Serine => 3-keto-sphinganine (catalysed by (SPTLC1, SPTLC2); Rhea 14762; EC:2.3.1.50)
20. 3-keto-sphinganine => Sphinganine (catalysed by KDSR; Rhea 22642; EC:1.1.1.102)
21. Sphinganine + ATP => Sphinganine-1-phosphate + ADP (catalysed by (SPHK2, SPHK1); Rhea 15466; EC:2.7.1.91)
22. Sphinganine-1-phosphate + H₂O => Sphinganine (catalysed by (SGPP1, SGPP2); Rhea 27515; PMID 11756451)
23. Sphinganine-1-phosphate => Hexadecanal + Ethanolamine-phosphate (catalysed by SGPL1; Rhea 18594; EC:4.1.2.27)
24. CoA(18:0) => DH-Ceramide (catalysed by (CERS4, CERS1))
25. CoA(20:0) => DH-Ceramide (catalysed by CERS4)
26. CoA(22:0) => DH-Ceramide (catalysed by CERS4)
27. CoA(24:0) => DH-Ceramide (catalysed by CERS2)
28. CoA(24:1) => DH-Ceramide (catalysed by CERS2)
29. CoA(26:0) => DH-Ceramide (catalysed by CERS3)
30. CoA(26:1) => DH-Ceramide (catalysed by CERS3)

Gene products (27): PLPP1, CERK, SGPP1, ASAH1, SGMS1, SGPL1, UGCG, GBA1, SPTLC1, SPHK1, DEGS1, KDSR, SPTLC2, CERS4, CERS6, SMPD1, DEGS2, SGMS2, PLPP3, PLPP2, UGT8, CERS1, CERS2, CERS3, SGPP2, GBA2, GBA3

Small molecules: ATP, 3-keto-sphinganine, Palmitoyl-CoA, Serine, Hexadecanal, Ethanolamine-phosphate, H₂O, Sphingosine, Sphinganine, Sphinganine-1-phosphate, DH-Ceramide, Ceramide, Cer-1-P, DH-Cer-1-P, SM, Glc-Cer, DH-SM, DH-Glc-Cer, Gal-Cer, DH-Gal-Cer, Sphingosine-1-phosphate, (2E)-hexadecenal, CoA(16:0), CoA(18:0), CoA(20:0), CoA(22:0), CoA(24:0), CoA(24:1), CoA(26:0), CoA(26:1), ADP

Diagram labels: N-acyl chains:
Notes on components:
- Palmitoyl-CoA: aka CoA(16:0)
- PLPP2: Also known as PLPP2
- CoA(22:0): AKA "Coenzyme A, S-​docosanoate"
- CoA(24:0): AKA "Coenzyme A, S-​(tetracosanoate)​"
- CoA(24:1): AKA "Coenzyme A, S-​(15Z)​-​15-​tetracosenoate"
- CoA(26:0): AKA "Coenzyme A, S-​hexacosanoate"
Literature for components:
- 3-keto-sphinganine: PMID 12011104
- Palmitoyl-CoA: PMID 12011104
- Serine: PMID 12011104
- SPTLC1: PMID 19416851
- SPTLC2: PMID 19416851
- Sphinganine: PMID 12011104
- DH-Ceramide: PMID 12011104
- Ceramide: PMID 12011104
References:
- Le Stunff H et al. (2002) Characterization of murine sphingosine-1-phosphate phosphohydrolase. J Biol Chem. PMID 11756451
- Merrill AH Jr (2002) De novo sphingolipid biosynthesis: a necessary, but dangerous, pathway. J Biol Chem. PMID 12011104
- Han G et al. (2009) Identification of small subunits of mammalian serinepalmitoyltransferase that confer distinct acyl-CoA substrate specificities. Proc Natl Acad Sci U S A. PMID 19416851
- Dennis EA et al. . PMID 20923771